Organism: Alternaria atra. Proteins placed by automatic annotation (unreviewed entries).

Sub-pathway: S-methyl-5-thio-alpha-D-ribose 1-phosphate from S-methyl-5'-thioadenosine (phosphorylase route)
Step 1 of 1: S-methyl-5'-thioadenosine phosphorylase (EC 2.4.2.28). Genes: ALTATR162_LOCUS672 (A0A8J2MUV9)
  S-methyl-5'-thioadenosine + phosphate = 5-(methylsulfanyl)-alpha-D-ribose 1-phosphate + adenine [RHEA:11852]

Sub-pathway: L-methionine from S-methyl-5-thio-alpha-D-ribose 1-phosphate
Step 2 of 6: methylthioribulose 1-phosphate dehydratase (EC 4.2.1.109). Genes: MDE1 (ALTATR162_LOCUS7693, A0A8J2IEA2)
  5-(methylsulfanyl)-D-ribulose 1-phosphate = 5-methylsulfanyl-2,3-dioxopentyl phosphate + H2O [RHEA:15549]
Step 5 of 6: acireductone dioxygenase (Fe(2+)-requiring) (EC 1.13.11.54); acireductone dioxygenase (Ni(2+)-requiring) (EC 1.13.11.53). Genes: ADI1 (ALTATR162_LOCUS11916, A0A8J2N5Z6)
  1,2-dihydroxy-5-(methylsulfanyl)pent-1-en-3-one + O2 = 4-methylsulfanyl-2-oxobutanoate + formate + 2 H(+) [RHEA:24504]
  1,2-dihydroxy-5-(methylsulfanyl)pent-1-en-3-one + O2 = 3-(methylsulfanyl)propanoate + CO + formate + 2 H(+) [RHEA:14161]

Pathway: L-methionine biosynthesis via salvage pathway (amino-acid biosynthesis) in Alternaria atra.
